(S)-allantoin degradation in Blastococcus haudaquaticus

Class: Nitrogen metabolism. Proteins placed by automatic annotation (unreviewed entries).

Sub-pathway: (S)-ureidoglycolate from allantoate (aminidohydrolase route)
Step 1 of 1: allantoicase (EC 3.5.3.4). Genes: alc (SAMN06272739_2357, A0A286GWV6)
  allantoate + H2O = (S)-ureidoglycolate + urea [RHEA:11016]
